# Toluene degradation - Herbaspirillum frisingense
KEGG pathway hfr00623
Organism: Herbaspirillum frisingense (Prokaryotes > Bacteria > Betaproteobacteria > Herbaspirillum)
The steps and any description are KEGG's general ones. This genome's genes are matched to them by orthology.
Class: Metabolism > Xenobiotics biodegradation and metabolism

Reactions:
* Benzaldehyde => Benzoate. Benzaldehyde + NAD+ + H2O <=> Benzoate + NADH + H+ (R01419, EC 1.2.1.28). Catalysed by benzaldehyde dehydrogenase (NAD): G5S34_12455.
* 3-Hydroxybenzaldehyde => 3-Hydroxybenzoate. 3-Hydroxybenzaldehyde + NAD+ + H2O <=> 3-Hydroxybenzoate + NADH + H+ (R07667, EC 1.2.1.28). Catalysed by benzaldehyde dehydrogenase (NAD): G5S34_12455.
* 4-Hydroxybenzaldehyde => 4-Hydroxybenzoate. 4-Hydroxybenzaldehyde + NAD+ + H2O <=> 4-Hydroxybenzoate + NADH + H+ (R01293, EC 1.2.1.28). Catalysed by benzaldehyde dehydrogenase (NAD): G5S34_12455.
* 4-Methylcatechol => 3-Methyl-cis,cis-hexadienedioate. 4-Methylcatechol + Oxygen <=> 3-Methyl-cis,cis-hexadienedioate (R05299, EC 1.13.11.1). Catalysed by catechol 1,2-dioxygenase: catA (G5S34_06720), catA (G5S34_19785).
* 3-Methyl-cis,cis-hexadienedioate => 4-Methylmuconolactone. 4-Methylmuconolactone <=> 3-Methyl-cis,cis-hexadienedioate (R05300, EC 5.5.1.1). Catalysed by muconate cycloisomerase: G5S34_06715, G5S34_19780.
* 3-Methyl-cis,cis-hexadienedioate <=> 3-Methylmuconolactone (R09229, EC 5.5.1.1). Catalysed by muconate cycloisomerase: G5S34_06715, G5S34_19780.
* 3-Chloro-2-methyldienelactone => 3-Chloro-2-methylmaleylacetate. 3-Chloro-2-methyldienelactone + H2O <=> 3-Chloro-2-methylmaleylacetate (R09220, EC 3.1.1.45). Catalysed by carboxymethylenebutenolidase: G5S34_02195, G5S34_23605.
* 2-Chloro-5-methyl-cis-dienelactone => 2-Chloro-5-methylmaleylacetate. 2-Chloro-5-methyl-cis-dienelactone + H2O <=> 2-Chloro-5-methylmaleylacetate (R09222, EC 3.1.1.45). Catalysed by carboxymethylenebutenolidase: G5S34_02195, G5S34_23605.
* 2-Chloro-5-methylmaleylacetate => 5-Methylmaleylacetate. 2-Chloro-5-methylmaleylacetate + NADH + H+ <=> 5-Methylmaleylacetate + NAD+ + Hydrochloric acid (R09223, EC 1.3.1.32). Catalysed by maleylacetate reductase: G5S34_20275.
* 5-Methylmaleylacetate => 2-Methyl-3-oxoadipate. 5-Methylmaleylacetate + NADH + H+ <=> 2-Methyl-3-oxoadipate + NAD+ (R09224, EC 1.3.1.32). Catalysed by maleylacetate reductase: G5S34_20275.
